A KEGG organism pathway
Organism: Hungatella hathewayi (Prokaryotes > Bacteria > Clostridia > Hungatella)
Projected from a reference pathway through KEGG orthologs, so not all of it need apply to this organism.

## Genes
* recJ (NQ487_04680): single-stranded-DNA-specific exonuclease RecJ [K07462; EC 3.1.-.-]
* NQ487_09265: single-stranded DNA-binding protein [K03111]
* NQ487_01990: single-stranded DNA-binding protein [K03111]
* recF (NQ487_00020): DNA replication/repair protein RecF [K03629]
* recR (NQ487_01845): recombination mediator RecR [K06187]
* recA (NQ487_04900): recombinase RecA [K03553]
* polA (NQ487_14015): DNA polymerase I [K02335; EC 2.7.7.7]
* ruvA (NQ487_16440): Holliday junction branch migration protein RuvA [K03550]
* ruvB (NQ487_16435): Holliday junction branch migration DNA helicase RuvB [K03551; EC 5.6.2.4]
* NQ487_10795: putative DNA binding domain-containing protein [K03655; EC 5.6.2.4]
* recG (NQ487_14630): ATP-dependent DNA helicase RecG [K03655; EC 5.6.2.4]
* NQ487_25165: putative DNA binding domain-containing protein [K03655; EC 5.6.2.4]
* NQ487_03170: ATP-dependent RecD-like DNA helicase [K03581; EC 3.1.11.5]
* NQ487_21285: DNA polymerase III subunit alpha [K02337; EC 2.7.7.7]
* NQ487_13830: PolC-type DNA polymerase III [K03763; EC 2.7.7.7]
* dnaN (NQ487_00010): DNA polymerase III subunit beta [K02338; EC 2.7.7.7]
* dnaX (NQ487_01835): DNA polymerase III subunit gamma/tau [K02343; EC 2.7.7.7]
* holA (NQ487_06815): DNA polymerase III subunit delta [K02340; EC 2.7.7.7]
* holB (NQ487_00195): DNA polymerase III subunit delta' [K02341; EC 2.7.7.7]
* priA (NQ487_15485): primosomal protein N' [K04066; EC 5.6.2.4]

Name of this pathway: Homologous recombination - Hungatella hathewayi
KEGG pathway hhj03440
Class: Genetic Information Processing > Replication and repair

Homologous recombination (HR) is essential for the accurate repair of DNA double-strand breaks (DSBs), potentially lethal lesions. HR takes place in the late S-G2 phase of the cell cycle and involves the generation of a single-stranded region of DNA, followed by strand invasion, formation of a Holliday junction, DNA synthesis using the intact strand as a template, branch migration and resolution. It is investigated that RecA/Rad51 family proteins play a central role. The breast cancer susceptibility protein Brca2 and the RecQ helicase BLM (Bloom syndrome mutated) are tumor suppressors that maintain genome integrity, at least in part, through HR.
